Organism: Acer truncatum
Source: MapMan bin assignment (PLAZA 5.0)

Genes assigned to this bin (2):
- Atru.chr1.1717
- Atru.chr1.1733

MapMan bin: Protein homeostasis > ubiquitin-proteasome system > 26S proteasome > 20S core particle > alpha-type components > component alpha type-7
Identifier: 19.2.5.1.1.7
Parent bin: Protein homeostasis > ubiquitin-proteasome system > 26S proteasome > 20S core particle > alpha-type components
